Triacylglycerol biosynthesis in Mycolicibacterium chlorophenolicum

Class: Glycerolipid metabolism. Proteins placed by automatic annotation (unreviewed entries).

Member: diacylglycerol O-acyltransferase (EC 2.3.1.20). Genes: MCHLDSM_06080 (A0A0J6VC98), MCHLDSM_06706 (A0A0J6VCT5), MCHLDSM_06227 (A0A0J6VEN6), MCHLDSM_05163 (A0A0J6VGY7), MCHLDSM_05614 (A0A0J6VMH1), tgs1_2 (MCHLDSM_05720, A0A0J6VMS5), MCHLDSM_00608 (A0A0J6WKA5), MCHLDSM_00800 (A0A0J6WLK1), MCHLDSM_07363 (A0A0J6Y0R6), MCHLDSM_02388 (A0A0J6Z1B6)
  an acyl-CoA + a 1,2-diacyl-sn-glycerol = a triacyl-sn-glycerol + CoA [RHEA:10868]
